# Cell wall organisation > hemicellulose > xylan > biosynthesis > xylosyltransferase activities > xylosyltransferase (IRX14)

Organism: Beta vulgaris subsp. vulgaris
Source: MapMan bin assignment (MapMan store resource 534)

Genes assigned to this bin (1):
- bv6_127330_nwyf

Identifier: 21.2.2.1.3.3
Parent bin: Cell wall organisation > hemicellulose > xylan > biosynthesis > xylosyltransferase activities
